TCA cycle, glyoxylate bypass in Massilia antarctica P8398

Genome GCF_015689335.1 (Betaproteobacteria); 2 of 2 orthologous groups present.

- AceA, Isocitrate lyase (COG2224; EC 4.1.3.1): IV454_RS18375 (WP_054267231.1, 432 aa)
  D-threo-isocitrate = glyoxylate + succinate
- AceB, Malate synthase (COG2225; EC 2.3.3.9): IV454_RS22870 (WP_206087985.1, 529 aa)
  glyoxylate + acetyl-CoA + H2O = (S)-malate + CoA + H(+)
